Thiamine metabolism - Lysobacter antibioticus ATCC 29479
KEGG pathway laq00730
Organism: Lysobacter antibioticus ATCC 29479 (Prokaryotes > Bacteria > other Gammaproteobacteria > Lysobacter)
Genes are placed on KEGG's reference pathway by orthology. The organism may not use every step.
Class: Metabolism > Metabolism of cofactors and vitamins

Thiamine biosynthesis, prokaryotes, AIR (+ DXP/tyrosine) => TMP/TPP (module M00127, partly present)
(1) Sulfur-carrier protein => Adenylyl-[sulfur-carrier protein]. Reaction R07459. No gene is listed for this step.
(2) Adenylyl-[sulfur-carrier protein] => Thiocarboxy-[sulfur-carrier protein]. Reaction R07461. No gene is listed for this step.
(3) New starting compound: L-Tyrosine => Iminoglycine. Reaction R10246. No gene is listed for this step.
(4) 1-Deoxy-D-xylulose 5-phosphate + Iminoglycine + Thiocarboxy-[sulfur-carrier protein] => 2-[(2R,5Z)-2-Carboxy-4-methylthiazol-5(2H)-ylidene]ethyl phosphate. 1-Deoxy-D-xylulose 5-phosphate + Iminoglycine + Thiocarboxy-[sulfur-carrier protein] <=> 2-[(2R,5Z)-2-Carboxy-4-methylthiazol-5(2H)-ylidene]ethyl phosphate + Sulfur-carrier protein + 2 H2O (R10247, EC 2.8.1.10). Catalysed by thiazole synthase: thiG (GLA29479_1908).
(5) 2-[(2R,5Z)-2-Carboxy-4-methylthiazol-5(2H)-ylidene]ethyl phosphate => 2-(2-Carboxy-4-methylthiazol-5-yl)ethyl phosphate. Reaction R09977. No gene is listed for this step.
(6) New starting compound: Aminoimidazole ribotide => 4-Amino-2-methyl-5-(phosphooxymethyl)pyrimidine. Aminoimidazole ribotide + S-Adenosyl-L-methionine <=> 4-Amino-2-methyl-5-(phosphooxymethyl)pyrimidine + 5'-Deoxyadenosine + L-Methionine + Formate + CO (R03472, EC 4.1.99.17). Catalysed by phosphomethylpyrimidine synthase: thiC (GLA29479_3455).
(7) 4-Amino-2-methyl-5-(phosphooxymethyl)pyrimidine => 4-Amino-5-hydroxymethyl-2-methylpyrimidine diphosphate. ATP + 4-Amino-2-methyl-5-(phosphooxymethyl)pyrimidine <=> ADP + 4-Amino-5-hydroxymethyl-2-methylpyrimidine diphosphate (R04509, EC 2.7.4.7). Catalysed by hydroxymethylpyrimidine/phosphomethylpyrimidine kinase: thiD (GLA29479_1455).
(8) 4-Amino-5-hydroxymethyl-2-methylpyrimidine diphosphate + 2-(2-Carboxy-4-methylthiazol-5-yl)ethyl phosphate => Thiamin monophosphate. 4-Amino-5-hydroxymethyl-2-methylpyrimidine diphosphate + 2-(2-Carboxy-4-methylthiazol-5-yl)ethyl phosphate <=> Thiamin monophosphate + Diphosphate + CO2 (R10712, EC 2.5.1.3). Catalysed by thiamine-phosphate pyrophosphorylase: thiE (GLA29479_3422).
(9) Thiamin monophosphate => Thiamin diphosphate. ATP + Thiamin monophosphate <=> ADP + Thiamin diphosphate (R00617, EC 2.7.4.16). Catalysed by thiamine-monophosphate kinase: thiL (GLA29479_4278).

Thiamine salvage pathway, HMP/HET => TMP (module M00899, partly present)
(1) 5-(2-Hydroxyethyl)-4-methylthiazole => 4-Methyl-5-(2-phosphooxyethyl)thiazole. Reaction R04448. No gene is listed for this step.
(2) New starting compound: 4-Amino-5-hydroxymethyl-2-methylpyrimidine => 4-Amino-2-methyl-5-(phosphooxymethyl)pyrimidine. ATP + 4-Amino-5-hydroxymethyl-2-methylpyrimidine <=> ADP + 4-Amino-2-methyl-5-(phosphooxymethyl)pyrimidine (R03471, EC 2.7.1.49). Catalysed by hydroxymethylpyrimidine/phosphomethylpyrimidine kinase: thiD.
(3) 4-Amino-2-methyl-5-(phosphooxymethyl)pyrimidine => 4-Amino-5-hydroxymethyl-2-methylpyrimidine diphosphate. Reaction R04509 (thiD), as in step 7 of module M00127.
(4) 4-Amino-5-hydroxymethyl-2-methylpyrimidine diphosphate + 4-Methyl-5-(2-phosphooxyethyl)thiazole => Thiamin monophosphate. 4-Amino-5-hydroxymethyl-2-methylpyrimidine diphosphate + 4-Methyl-5-(2-phosphooxyethyl)thiazole <=> Diphosphate + Thiamin monophosphate (R03223, EC 2.5.1.3). Catalysed by thiamine-phosphate pyrophosphorylase: thiE.

Further reactions
- Thiamin monophosphate => Thiamine. Thiamin monophosphate + H2O <=> Thiamine + Orthophosphate (R02135, EC 3.1.3.1, 3.1.3.100). Catalysed by alkaline phosphatase: GLA29479_903; ribosome biogenesis GTPase / thiamine phosphate phosphatase: GLA29479_2566.
- Thiamin diphosphate => Thiamin monophosphate. Thiamin diphosphate + H2O <=> Thiamin monophosphate + Orthophosphate (R00615, EC 3.6.1.-). Catalysed by ribosome biogenesis GTPase / thiamine phosphate phosphatase: GLA29479_2566.
- Thiamin diphosphate => Thiamin triphosphate. Thiamin diphosphate + ADP <=> Thiamin triphosphate + AMP (R11319, EC 2.7.4.3). Catalysed by adenylate kinase: adk (GLA29479_3435).
- D-Glyceraldehyde 3-phosphate + Pyruvate => 1-Deoxy-D-xylulose 5-phosphate. Pyruvate + D-Glyceraldehyde 3-phosphate <=> 1-Deoxy-D-xylulose 5-phosphate + CO2 (R05636, EC 2.2.1.7). Catalysed by 1-deoxy-D-xylulose-5-phosphate synthase: dxs (GLA29479_4236).
